Sulfur metabolism - Aminobacterium sp. MB27-C1
KEGG pathway amiz00920
Organism: Aminobacterium sp. MB27-C1 (Prokaryotes > Bacteria > Synergistota > Aminobacterium)
The steps and any description are KEGG's general ones. This genome's genes are matched to them by orthology.
Class: Metabolism > Energy metabolism

Sulfur is an essential element for life and the metabolism of organic sulfur compounds plays an important role in the global sulfur cycle. Sulfur occurs in various oxidation states ranging from +6 in sulfate to -2 in sulfide (H2S). Sulfate reduction can occur in both an energy consuming assimilatory pathway and an energy producing dissimilatory pathway. The assimilatory pathway, which is found in a wide range of organisms, produces reduced sulfur compounds for the biosynthesis of S-containing amino acids and does not lead to direct excretion of sulfide. In the dissimilatory pathway, which is restricted to obligatory anaerobic bacterial and archaeal lineages, sulfate (or sulfur) is the terminal electron acceptor of the respiratory chain producing large quantities of inorganic sulfide. Both pathways start from the activation of sulfate by reaction with ATP to form adenylyl sulfate (APS). In the assimilatory pathway APS is converted to 3'-phosphoadenylyl sulfate (PAPS) and then reduced to sulfite, and sulfite is further reduced to sulfide by the assimilatory sulfite reductase. In the dissimilatory pathway APS is directly reduced to sulfite, and sulfite is further reduced to sulfide by the dissimilatory sulfite reductase. The capacity for oxidation of sulfur is quite widespread among bacteria and archaea, comprising phototrophs and chemolithoautotrophs. The SOX (sulfur-oxidation) system is a well-known sulfur oxidation pathway and is found in both photosynthetic and non-photosynthetic sulfur-oxidizing bacteria. Green sulfur bacteria and purple sulfur bacteria carry out anoxygenic photosynthesis with reduced sulfur compounds such as sulfide and elemental sulfur, as well as thiosulfate (in some species with the SOX system), as the electron donor for photoautotrophic growth. In some chemolithoautotrophic sulfur oxidizers (such as Thiobacillus denitrificans), it has been suggested that dissimilatory sulfur reduction enzymes operate in the reverse direction, forming a sulfur oxidation pathway from sulfite to APS and then to sulfate.

Cysteine biosynthesis, serine => cysteine (module M00021, complete in this genome):
1) L-Serine => O-Acetyl-L-serine. L-Serine + Acetyl-CoA <=> O-Acetyl-L-serine + CoA (R00586, EC 2.3.1.30). Catalysed by serine O-acetyltransferase: cysE (RBH88_10395).
2) O-Acetyl-L-serine + Hydrogen sulfide => L-Cysteine. O-Acetyl-L-serine + Hydrogen sulfide <=> L-Cysteine + Acetate (R00897, EC 2.5.1.47). Catalysed by cysteine synthase: RBH88_09870, cysK (RBH88_10400).

Further reactions:
- 3'-Phosphoadenylyl sulfate => Adenylyl sulfate. 3'-Phosphoadenylyl sulfate + H2O <=> Adenylyl sulfate + Orthophosphate (R00508, EC 3.1.3.7). Catalysed by bifunctional oligoribonuclease and PAP phosphatase NrnA: RBH88_05295.

Other genes on the map:
- RBH88_07775: ABC transporter substrate-binding protein [K15553]
- RBH88_11140: ABC transporter substrate-binding protein [K15553]
- RBH88_07780: ABC transporter permease [K15554]
- RBH88_11135: ABC transporter permease [K15554]
- RBH88_11130: ABC transporter ATP-binding protein [K15555; EC 7.6.2.14]

Modules complete in this genome:
- Cysteine biosynthesis, serine => cysteine (M00021)
